Organism: Mycolicibacterium thermoresistibile ATCC 19527. Proteins placed by automatic annotation (unreviewed entries).

Sub-pathway: D-glyceraldehyde 3-phosphate and beta-D-fructose 6-phosphate from D-ribose 5-phosphate and D-xylulose 5-phosphate (non-oxidative stage)
Step 2 of 3: transaldolase (EC 2.2.1.2). Genes: tal (KEK_01130, G7CB84), tal (KEK_23016, G7CNK5)
  D-sedoheptulose 7-phosphate + D-glyceraldehyde 3-phosphate = D-erythrose 4-phosphate + beta-D-fructose 6-phosphate [RHEA:17053]

Sub-pathway: D-ribulose 5-phosphate from D-glucose 6-phosphate (oxidative stage)
Step 1 of 3: glucose-6-phosphate dehydrogenase (NADP(+)) (EC 1.1.1.49); glucose-6-phosphate dehydrogenase [NAD(P)(+)] (EC 1.1.1.363). Genes: zwf (KEK_01135, G7CB85)
  D-glucose 6-phosphate + NADP(+) = 6-phospho-D-glucono-1,5-lactone + NADPH + H(+) [RHEA:15841]
Step 2 of 3: 6-phosphogluconolactonase (EC 3.1.1.31). Genes: pgl (KEK_01145, G7CB87)
  6-phospho-D-glucono-1,5-lactone + H2O = 6-phospho-D-gluconate + H(+) [RHEA:12556]
Step 3 of 3: phosphogluconate dehydrogenase (NADP(+)-dependent, decarboxylating) (EC 1.1.1.44). Genes: KEK_20078 (G7CLX3)
  6-phospho-D-gluconate + NADP(+) = D-ribulose 5-phosphate + CO2 + NADPH [RHEA:10116]

Pathway: pentose phosphate pathway (carbohydrate degradation) in Mycolicibacterium thermoresistibile ATCC 19527.
